Thiamine diphosphate biosynthesis in Paecilomyces variotii No. 5

Class: Cofactor biosynthesis. Proteins placed by automatic annotation (unreviewed entries).

Sub-pathway: thiamine diphosphate from thiamine
Step 1 of 1: thiamine diphosphokinase (EC 2.7.6.2). Genes: PVAR5_5932 (V5FHP8)
  thiamine + ATP = thiamine diphosphate + AMP + H(+) [RHEA:11576]

Sub-pathway: thiamine phosphate from 4-amino-2-methyl-5-diphosphomethylpyrimidine and 4-methyl-5-(2-phosphoethyl)-thiazole
Step 1 of 1: thiamine phosphate synthase (EC 2.5.1.3); hydroxyethylthiazole kinase (EC 2.7.1.50). Genes: PVAR5_1662 (V5FWS0)
  2-(2-carboxy-4-methylthiazol-5-yl)ethyl phosphate + 4-amino-2-methyl-5-(diphosphooxymethyl)pyrimidine + 2 H(+) = thiamine phosphate + CO2 + diphosphate [RHEA:47848]
  2-[(2R,5Z)-2-carboxy-4-methylthiazol-5(2H)-ylidene]ethyl phosphate + 4-amino-2-methyl-5-(diphosphooxymethyl)pyrimidine + 2 H(+) = thiamine phosphate + CO2 + diphosphate [RHEA:47844]
  4-methyl-5-(2-phosphooxyethyl)-thiazole + 4-amino-2-methyl-5-(diphosphooxymethyl)pyrimidine + H(+) = thiamine phosphate + diphosphate [RHEA:22328]
  5-(2-hydroxyethyl)-4-methylthiazole + ATP = 4-methyl-5-(2-phosphooxyethyl)-thiazole + ADP + H(+) [RHEA:24212]

Not placed at a step:
Member. Genes: PVAR5_0614 (V5FJU3)
  N(6)-(pyridoxal phosphate)-L-lysyl-[4-amino-5-hydroxymethyl-2-methylpyrimidine phosphate synthase] + L-histidyl-[4-amino-5-hydroxymethyl-2-methylpyrimidine phosphate synthase] + 2 Fe(3+) + 4 H2O = L-lysyl-[4-amino-5-hydroxymethyl-2-methylpyrimidine phosphate synthase] + (2S)-2-amino-5-hydroxy-4-oxopentanoyl-[4-amino-5-hydroxymethyl-2-methylpyrimidine phosphate synthase] + 4-amino-2-methyl-5-(phosphooxymethyl)pyrimidine + 3-oxopropanoate + 2 Fe(2+) + 2 H(+) [RHEA:65756]
